Menaquinone biosynthesis in Lentibacillus halodurans

Class: Quinol/quinone metabolism. Proteins placed by automatic annotation (unreviewed entries).

Sub-pathway: menaquinol from 1,4-dihydroxy-2-naphthoate
Step 1 of 2: 1,4-dihydroxy-2-naphthoate polyprenyltransferase (EC 2.5.1.74). Genes: menA (SAMN04488072_103255, A0A1I0WUX5)
  an all-trans-polyprenyl diphosphate + 1,4-dihydroxy-2-naphthoate + H(+) = a 2-demethylmenaquinol + CO2 + diphosphate [RHEA:26478]
Step 2 of 2: demethylmenaquinone methyltransferase (EC 2.1.1.163). Genes: menG (SAMN04488072_101315, A0A1I0VDS7)
  a 2-demethylmenaquinol + S-adenosyl-L-methionine = a menaquinol + S-adenosyl-L-homocysteine + H(+) [RHEA:42640]

Not placed at a step:
Member: o-succinylbenzoate synthase (EC 4.2.1.113). Genes: menC (SAMN04488072_11361, A0A1I0ZWT4)
  (1R,6R)-6-hydroxy-2-succinyl-cyclohexa-2,4-diene-1-carboxylate = 2-succinylbenzoate + H2O [RHEA:10196]
Member: o-succinylbenzoate--CoA ligase (EC 6.2.1.26). Genes: menE (SAMN04488072_103260, A0A1I0WT56)
  2-succinylbenzoate + ATP + CoA = 2-succinylbenzoyl-CoA + AMP + diphosphate [RHEA:17009]
Member: isochorismate synthase (EC 5.4.4.2). Genes: menF (SAMN04488072_103256, A0A1I0WTJ7)
  chorismate = isochorismate [RHEA:18985]
Member: 2-succinyl-5-enolpyruvyl-6-hydroxy-3-cyclohexene-1-carboxylic-acid synthase (EC 2.2.1.9). Genes: menD (SAMN04488072_103257, A0A1I0WSL9)
  isochorismate + 2-oxoglutarate + H(+) = 5-enolpyruvoyl-6-hydroxy-2-succinyl-cyclohex-3-ene-1-carboxylate + CO2 [RHEA:25593]
Member: 2-succinyl-6-hydroxy-2,4-cyclohexadiene-1-carboxylate synthase (EC 4.2.99.20). Genes: menH (SAMN04488072_103258, A0A1I0WUG2)
  5-enolpyruvoyl-6-hydroxy-2-succinyl-cyclohex-3-ene-1-carboxylate = (1R,6R)-6-hydroxy-2-succinyl-cyclohexa-2,4-diene-1-carboxylate + pyruvate [RHEA:25597]
Member: 1,4-dihydroxy-2-naphthoyl-CoA synthase (EC 4.1.3.36). Genes: menB (SAMN04488072_103259, A0A1I0WTP7)
  2-succinylbenzoyl-CoA + H(+) = 1,4-dihydroxy-2-naphthoyl-CoA + H2O [RHEA:26562]
